KBase model GCF_000219355.1: Citrate cycle (TCA cycle)
Organism: Candidatus Midichloria mitochondrii IricVA
10 reactions and 8 genes.
The model file names no subsystems; reactions are grouped by the subsystem or pathway that their identifiers have in BiGG, VMH, KEGG or MetaCyc, so a group may be only a fragment of its pathway.

reaction | equation | compartment | EC | gene rule | PMID
rxn00248_c0: (S)-malate:NAD+ oxidoreductase | NAD + L-Malate <-> NADH + Oxaloacetate + H+ | cytosol | 1.1.1.299, 1.1.1.37 | MIDI_RS04540 | -
rxn00256_c0: acetyl-CoA:oxaloacetate C-acetyltransferase (thioester-hydrolysing) | H2O + Acetyl-CoA + Oxaloacetate -> CoA + H+ + Citrate | cytosol | 2.3.3.1, 2.3.3.16, 2.3.3.3 | MIDI_RS04400 | -
rxn00974_c0: citrate hydro-lyase (cis-aconitate-forming) | Citrate <-> H2O + cis-Aconitate | cytosol | 4.2.1.3, 4.2.1.4 | MIDI_RS01560 | -
rxn01388_c0: isocitrate hydro-lyase (cis-aconitate-forming) | Isocitrate <-> H2O + cis-Aconitate | cytosol | 4.2.1.3 | MIDI_RS01560 | -
rxn00285_c0: Succinate:CoA ligase (ADP-forming) | ATP + CoA + Succinate <-> ADP + Phosphate + Succinyl-CoA | cytosol | 6.2.1.5 | MIDI_RS04305 and MIDI_RS04310 | -
rxn00799_c0: (S)-malate hydro-lyase (fumarate-forming) | L-Malate <-> H2O + Fumarate | cytosol | 4.2.1.2 | MIDI_RS04135 | -
rxn01387_c0: Isocitrate:NADP+ oxidoreductase (decarboxylating) | NADP + Isocitrate <-> NADPH + H+ + Oxalosuccinate | cytosol | 1.1.1.42 | MIDI_RS03340 | -
rxn00199_c0: oxalosuccinate carboxy-lyase (2-oxoglutarate-forming) | H+ + Oxalosuccinate -> CO2 + 2-Oxoglutarate | cytosol | 1.1.1.42, 4.1.1.- | MIDI_RS03340 | -
rxn00441_c0: 2-Oxoglutarate:Thiamin diphosphate 2-oxidoreductase(decarboxylating | 2-Oxoglutarate + TPP + H+ -> CO2 + 3-Carboxy-1-hydroxypropyl-ThPP | cytosol | 1.2.4.2 | MIDI_RS03420 | -
rxn02376_c0: 3-Carboxy-1-hydroxypropyl-ThPP:lipoamde | Lipoamide + 3-Carboxy-1-hydroxypropyl-ThPP <-> TPP + S-Succinyldihydrolipoamide | cytosol | 1.2.4.2 | MIDI_RS03420 | -

Genes: MIDI_RS03340, MIDI_RS03420, MIDI_RS04540, MIDI_RS04305, MIDI_RS04310, MIDI_RS04135, MIDI_RS01560, MIDI_RS04400